L-methionine biosynthesis via de novo pathway in Limihaloglobus sulfuriphilus

Class: Amino-acid biosynthesis. Proteins placed by automatic annotation (unreviewed entries).

Sub-pathway: L-homoserine from L-aspartate
Step 1 of 3: aspartate kinase (EC 2.7.2.4). Genes: lysC (SMSP2_01671, A0A1Q2MF50)
  L-aspartate + ATP = 4-phospho-L-aspartate + ADP [RHEA:23776]
Step 2 of 3: aspartate-semialdehyde dehydrogenase (EC 1.2.1.11). Genes: asd (SMSP2_02599, A0A1Q2MI66)
  L-aspartate 4-semialdehyde + phosphate + NADP(+) = 4-phospho-L-aspartate + NADPH + H(+) [RHEA:24284]
Step 3 of 3: homoserine dehydrogenase (EC 1.1.1.3). Genes: hom (SMSP2_01669, A0A1Q2MFG9)
  L-homoserine + NADP(+) = L-aspartate 4-semialdehyde + NADPH + H(+) [RHEA:15761]

Sub-pathway: O-acetyl-L-homoserine from L-homoserine
Step 1 of 1: homoserine O-acetyltransferase (EC 2.3.1.31). Genes: metX (SMSP2_01647, A0A1Q2MG43)
  L-homoserine + acetyl-CoA = O-acetyl-L-homoserine + CoA [RHEA:13701]
